One subsystem of AGORA2 Streptococcus bovis ATCC 700338, a genome-scale metabolic model of Streptococcus bovis ATCC 700338, version 2.01: 10 reactions and 7 genes.

1. aconitase (half-reaction A, Citrate hydro-lyase), EC 4.2.1.3
   Citrate <=> cis-Aconitate + H2O  (cytosol)
   Genes: unknown gene and HMPREF9319_RS02720
   MetaNetX MNXR443

2. aconitase (half-reaction B, Isocitrate hydro-lyase), EC 4.2.1.3
   cis-Aconitate + H2O <=> Isocitrate  (cytosol)
   Genes: HMPREF9319_RS02720 and unknown gene
   MetaNetX MNXR30609

3. Isocitrate Dehydrogenase (NADP), EC 1.1.1.42
   Isocitrate + NADP+ => 2-Oxoglutarate + CO2 + NADPH  (cytosol)
   Genes: 864569.5.93_7.peg

4. malic enzyme (NAD), EC 1.1.1.38
   L-malate + NAD+ => CO2 + NADH + Pyruvate  (cytosol)
   Genes: HMPREF9319_RS03255 or HMPREF9319_RS09000
   MetaNetX MNXR3470

5. Oxaloacetate synthase, reversible, EC 2.3.3.1, 2.3.3.3, 4.1.3.7
   Citrate + CoA + H+ <=> Acetyl-CoA + H2O + Oxaloacetate  (cytosol)
   Genes: 864569.5.92.peg
   MetaNetX MNXR1298

6. phosphoenolpyruvate carboxykinase, EC 4.1.1.49
   ATP + Oxaloacetate => ADP + CO2 + Phosphoenolpyruvate  (cytosol)
   Genes: HMPREF9319_RS02985

7. fumarate reductase, EC 1.3.99.1
   Fumarate + Menaquinol 8 => Menaquinone 8 + Succinate  (cytosol)
   Genes: unknown genes and HMPREF9319_RS08300
   MetaNetX MNXR26704

8. succinate dehydrogenase, EC 1.3.5.2
   FAD + Succinate <=> FADH2 + Fumarate  (cytosol)
   Genes: HMPREF9319_RS08300
   MetaNetX MNXR82874

9. fumarate reductase, EC 1.3.99.1
   2-Demethylmenaquinol 8 + Fumarate => 2-Demethylmenaquinone 8 + Succinate  (cytosol)
   Genes: unknown genes and HMPREF9319_RS08300 and unknown genes
   MetaNetX MNXR69006

10. fumarate reductase, EC 1.3.99.1
   Fumarate + Ubiquinol-8 => Ubiquinone-8 + Succinate  (cytosol)

Genes: HMPREF9319_RS02720, HMPREF9319_RS08300, 864569.5.93_7.peg, HMPREF9319_RS03255, HMPREF9319_RS09000, 864569.5.92.peg, HMPREF9319_RS02985

Subsystem: Citric acid cycle